One subsystem of EMBL GEMs Acinetobacter towneri DSM 14962 CIP 107472, a genome-scale metabolic model of Acinetobacter towneri DSM 14962 CIP 107472: 141 reactions and 5 genes.
The model file names no subsystems; reactions are grouped by the subsystem or pathway that their identifiers have in BiGG, VMH, KEGG or MetaCyc, so a group may be only a fragment of its pathway.

- 3,4-Dihydroxyphenylacetaldehyde [extracellular space] ⇌ 3,4-Dihydroxyphenylacetaldehyde [periplasm]. Dihydroxyphenylacetaldehyde transport via diffusion (extracellular to periplasm), encoded by WP_004976633.1.
- 3'-cmp [extracellular space] ⇌ 3'-cmp [periplasm]. 3CMP transport via diffusion (extracellular to periplasm), encoded by WP_004976633.1.
- 5-Dehydro-D-gluconate [extracellular space] ⇌ 5-Dehydro-D-gluconate [periplasm]. 5-Dehydro-D-gluconate transport via diffusion (extracellular to periplasm), encoded by WP_004976633.1.
- 4-Aminobutanoate [extracellular space] ⇌ 4-Aminobutanoate [periplasm]. 4-aminobutyrate transport via diffusion (extracellular to periplasm), encoded by WP_004976633.1.
- Acetaldehyde [extracellular space] ⇌ Acetaldehyde [periplasm]. Acetaldehyde transport via diffusion (extracellular to periplasm), encoded by WP_004976633.1.
- O-Acetyl-L-serine [extracellular space] ⇌ O-Acetyl-L-serine [periplasm]. O-Acetyl-L-serine transport via diffusion (extracellular to periplasm), encoded by WP_004976633.1.
- Acetate [extracellular space] ⇌ Acetate [periplasm]. Acetate transport via diffusion (extracellular to periplasm), encoded by WP_004971546.1 or pal [WP_004971799_1] or WP_004976633.1.
- Adenine [extracellular space] ⇌ Adenine [periplasm]. Adenine transport via diffusion (extracellular to periplasm), encoded by WP_004976633.1.
- Agmatine [extracellular space] ⇌ Agmatine [periplasm]. Agmatine transport via diffusion (extracellular to periplasm), encoded by WP_004976633.1.
- D-Alanyl-D-alanine [extracellular space] ⇌ D-Alanyl-D-alanine [periplasm]. D-alanyl-D-alanine (DalaDala) transport via diffusion (extracellular to periplasm), encoded by WP_004976633.1.
- L-Alanine [extracellular space] ⇌ L-Alanine [periplasm]. L-alanine transport via diffusion (extracellular to periplasm), encoded by WP_004976633.1.
- N-Acetyl-D-glucosamine(anhydrous)N-Acetylmuramic acid [extracellular space] ⇌ N-Acetyl-D-glucosamine(anhydrous)N-Acetylmuramic acid [periplasm]. GlcNAc-anhMurNAc transport via diffusion (extracellular to periplasm), encoded by WP_004976633.1.
- L-Arabinose [extracellular space] ⇌ L-Arabinose [periplasm]. L-arabinose transport via diffusion (extracellular to periplasm), encoded by WP_004976633.1.
- L-Arginine [extracellular space] ⇌ L-Arginine [periplasm]. L-arginine transport via diffusion (extracellular to periplasm), encoded by WP_004975652.1 or WP_004976633.1.
- L-Asparagine [extracellular space] ⇌ L-Asparagine [periplasm]. L-asparagine transport via diffusion (extracellular to periplasm), encoded by WP_004976633.1.
- Arsenite [extracellular space] ⇌ Arsenite [periplasm]. Arsenite transport via diffusion (extracellular to periplasm), encoded by WP_004976633.1.
- L-Aspartate [extracellular space] ⇌ L-Aspartate [periplasm]. L-aspartate transport via diffusion (extracellular to periplasm), encoded by WP_004976633.1.
- Butyrate (n-C4:0) [extracellular space] ⇌ Butyrate (n-C4:0) [periplasm]. Butyrate transport via diffusion (extracellular to periplasm), encoded by WP_004971546.1 or pal [WP_004971799_1] or WP_004976633.1.
- Calcium [extracellular space] ⇌ Calcium [periplasm]. Calcium (Ca+2) transport via diffusion (extracellular to periplasm) (EC 3.6.3.8), encoded by WP_004971546.1 or pal [WP_004971799_1] or WP_004976633.1.
- Cadmium [extracellular space] ⇌ Cadmium [periplasm]. Cadmium (Cd+2) transport via diffusion (extracellular to periplasm), encoded by WP_004971546.1 or pal [WP_004971799_1] or WP_004976633.1.
- Choline [extracellular space] ⇌ Choline [periplasm]. Choline transport via diffusion (extracellular to periplasm), encoded by WP_004976633.1.
- N,N'-diacetylchitobiose [extracellular space] ⇌ N,N'-diacetylchitobiose [periplasm]. Chitobiose transport via diffusion (extracellular to periplasm), encoded by WP_004976633.1.
- Chloride [extracellular space] ⇌ Chloride [periplasm]. Chloride (Cl-1) transport via diffusion (extracellular to periplasm), encoded by WP_004971546.1 or pal [WP_004971799_1] or WP_004976633.1.
- Chloramphenicol [extracellular space] ⇌ Chloramphenicol [periplasm]. Chloramphenicol transport via diffusion (extracellular to periplasm), encoded by WP_004976633.1.
- CO2 [extracellular space] ⇌ CO2 [periplasm]. CO2 transport via diffusion (extracellular to periplasm), encoded by WP_004971546.1 or pal [WP_004971799_1] or WP_004976633.1.
- Co2+ [extracellular space] ⇌ Co2+ [periplasm]. Cobalt (Co+2) transport via diffusion (extracellular to periplasm), encoded by WP_004971546.1 or pal [WP_004971799_1] or WP_004976633.1.
- Cytosine [extracellular space] ⇌ Cytosine [periplasm]. Cytosine transport via diffusion (extracellular to periplasm), encoded by WP_004976633.1.
- Cu2+ [extracellular space] ⇌ Cu2+ [periplasm]. Copper (Cu+2) transport via diffusion (extracellular to periplasm), encoded by WP_004971546.1 or pal [WP_004971799_1] or WP_004976633.1.
- Hydrogen cyanide [extracellular space] ⇌ Hydrogen cyanide [periplasm]. Cyanide transport via diffusion (extracellular to periplasm), encoded by WP_004976633.1.
- L-Cysteine [extracellular space] ⇌ L-Cysteine [periplasm]. L-cysteine transport via diffusion (extracellular to periplasm), encoded by WP_004976633.1.
- Cytidine [extracellular space] ⇌ Cytidine [periplasm]. Cytidine transport via diffusion (extracellular to periplasm), encoded by WP_004976633.1.
- D-Alanine [extracellular space] ⇌ D-Alanine [periplasm]. D-Alanine transport via diffusion (extracellular to periplasm), encoded by WP_004976633.1.
- D Arabinose [extracellular space] ⇌ D Arabinose [periplasm]. D-arabinose transport via diffusion (extracellular to periplasm), encoded by WP_004976633.1.
- Decanoate (n-C10:0) [extracellular space] ⇌ Decanoate (n-C10:0) [periplasm]. Decanoate transport via diffusion (extracellular to periplasm), encoded by WP_004976633.1.
- D-Lactate [extracellular space] ⇌ D-Lactate [periplasm]. D-lactate transport via diffusion (extracellular to periplasm), encoded by WP_004976633.1.
- Dimethyl sulfoxide [extracellular space] ⇌ Dimethyl sulfoxide [periplasm]. Dimethyl sulfoxide transport via diffusion (extracellular to periplasm), encoded by WP_004976633.1.
- Dimethyl sulfide [extracellular space] ⇌ Dimethyl sulfide [periplasm]. Dimethyl sulfide transport via diffusion (extracellular to periplasm), encoded by WP_004976633.1.
- Dopamine [extracellular space] ⇌ Dopamine [periplasm]. Dopamine transport via diffusion (extracellular to periplasm), encoded by WP_004976633.1.
- Doxorubicin [extracellular space] ⇌ Doxorubicin [periplasm]. Doxorubicin transport via diffusion (extracellular to periplasm), encoded by WP_004976633.1.
- Ethanol [extracellular space] ⇌ Ethanol [periplasm]. Ethanol transport via diffusion (extracellular to periplasm), encoded by WP_004971546.1 or pal [WP_004971799_1] or WP_004976633.1.
- Formaldehyde [extracellular space] ⇌ Formaldehyde [periplasm]. Formaldehyde transport via diffusion (extracellular to periplasm), encoded by WP_004976633.1.
- Fe2+ [extracellular space] ⇌ Fe2+ [periplasm]. Iron (II) transport via diffusion (extracellular to periplasm), encoded by WP_004971546.1 or pal [WP_004971799_1] or WP_004976633.1.
- Fe3+ [extracellular space] ⇌ Fe3+ [periplasm]. Iron (III) transport via diffusion (extracellular to periplasm), encoded by WP_004971546.1 or pal [WP_004971799_1] or WP_004976633.1.
- Formate [extracellular space] ⇌ Formate [periplasm]. Formate transport via diffusion (extracellular to periplasm), encoded by WP_004971546.1 or pal [WP_004971799_1] or WP_004976633.1.
- Fumarate [extracellular space] ⇌ Fumarate [periplasm]. Fumarate transport via diffusion (extracellular to periplasm), encoded by WP_004976633.1.
- Fusidic acid [extracellular space] ⇌ Fusidic acid [periplasm]. Fusidic acid transport via diffusion (extracellular to periplasm), encoded by WP_004976633.1.
- Sn-Glycero-3-phosphocholine [extracellular space] ⇌ Sn-Glycero-3-phosphocholine [periplasm]. Glycero-3-phosphocholine transport via diffusion (extracellular to periplasm), encoded by WP_004976633.1.
- Sn-Glycero-3-phosphoethanolamine [extracellular space] ⇌ Sn-Glycero-3-phosphoethanolamine [periplasm]. Glycero-3-phosphoethanolamine transport via diffusion (extracellular to periplasm), encoded by WP_004976633.1.
- Glycerophosphoglycerol [extracellular space] ⇌ Glycerophosphoglycerol [periplasm]. Glycerophoglycerol transport via diffusion (extracellular to periplasm), encoded by WP_004976633.1.
- Sn-Glycero-3-phospho-1-inositol [extracellular space] ⇌ Sn-Glycero-3-phospho-1-inositol [periplasm]. Glycero-3-phospho-1-inositol transport via diffusion (extracellular to periplasm), encoded by WP_004976633.1.
- Glycerophosphoserine [extracellular space] ⇌ Glycerophosphoserine [periplasm]. Glycerophosphserine transport via diffusion (extracellular to periplasm), encoded by WP_004976633.1.
- Beta D-Galactose [extracellular space] ⇌ Beta D-Galactose [periplasm]. Beta D-galactose transport via diffusion (extracellular to periplasm), encoded by WP_004976633.1.
- D-Galactose [extracellular space] ⇌ D-Galactose [periplasm]. D-galactose transport via diffusion (extracellular to periplasm), encoded by WP_004976633.1.
- D-Gluconate [extracellular space] ⇌ D-Gluconate [periplasm]. D-gluconate transport via diffusion (extracellular to periplasm), encoded by WP_004976633.1.
- D-Glucose [extracellular space] ⇌ D-Glucose [periplasm]. Glucose transport via diffusion (extracellular to periplasm), encoded by WP_004976633.1.
- D-Glucuronate [extracellular space] ⇌ D-Glucuronate [periplasm]. D-glucuronat transport via diffusion (extracellular to periplasm), encoded by WP_004971546.1 or pal [WP_004971799_1] or WP_004976633.1.
- L-Glutamine [extracellular space] ⇌ L-Glutamine [periplasm]. L-glutamine transport via diffusion (extracellular to periplasm), encoded by WP_004976633.1.
- L-Glutamate [extracellular space] ⇌ L-Glutamate [periplasm]. L-glutamate transport via diffusion (extracellular to periplasm), encoded by WP_004976633.1.
- Glycine betaine [extracellular space] ⇌ Glycine betaine [periplasm]. Glycine betaine transport via diffusion (extracellular to periplasm), encoded by WP_004976633.1.
- Glycerol 2-phosphate [extracellular space] ⇌ Glycerol 2-phosphate [periplasm]. Glycerol-2-phosphate transport via diffusion (extracellular to periplasm), encoded by WP_004976633.1.
- Glycerol 3-phosphate [extracellular space] ⇌ Glycerol 3-phosphate [periplasm]. Glycerol-3-phosphate transport via diffusion (extracellular to periplasm), encoded by WP_004976633.1.
- (R)-Glycerate [extracellular space] ⇌ (R)-Glycerate [periplasm]. D-glycerate transport via diffusion (extracellular to periplasm), encoded by WP_004976633.1.
- Glycolate [extracellular space] ⇌ Glycolate [periplasm]. Glycolate transport via diffusion (extracellular to periplasm), encoded by WP_004976633.1.
- Glycerol [extracellular space] ⇌ Glycerol [periplasm]. Glycerol transport via diffusion (extracellular to periplasm), encoded by WP_004971546.1 or pal [WP_004971799_1] or WP_004976633.1.
- Glycine [extracellular space] ⇌ Glycine [periplasm]. Glycine transport via diffusion (extracellular to periplasm), encoded by WP_004976633.1.
- Hydrogen peroxide [extracellular space] ⇌ Hydrogen peroxide [periplasm]. Hydrogen peroxide transport via diffusion (external), encoded by WP_004976633.1.
- H2O [extracellular space] ⇌ H2O [periplasm]. H2O transport via diffusion (extracellular to periplasm), encoded by WP_004971546.1 or pal [WP_004971799_1] or J4G44_RS12020 [WP_004975301_1] or WP_004976633.1 (can also be spontaneous).
- Hydrogen sulfide [extracellular space] ⇌ Hydrogen sulfide [periplasm]. H2s transport via diffusion (extracellular to periplasm), encoded by WP_004976633.1.
- H2 [extracellular space] ⇌ H2 [periplasm]. Hydrogen transport via diffusion (extracellular to periplasm), encoded by WP_004971546.1 or pal [WP_004971799_1] or WP_004976633.1.
- 3-hydroxycinnamic acid [extracellular space] ⇌ 3-hydroxycinnamic acid [periplasm]. 3-hydroxycinnamic acid transport via diffusion (extracellular to periplasm), encoded by WP_004976633.1.
- L-Histidine [extracellular space] ⇌ L-Histidine [periplasm]. L-histidine transport via diffusion (extracellular to periplasm), encoded by WP_004976633.1.
- L-Homoserine [extracellular space] ⇌ L-Homoserine [periplasm]. L-homoserine transport via diffusion (extracellular to periplasm), encoded by WP_004976633.1.
- 3-(3-hydroxy-phenyl)propionate [extracellular space] ⇌ 3-(3-hydroxy-phenyl)propionate [periplasm]. 3-(3-hydroxyphenyl)propionate transport via diffusion (extracellular to periplasm), encoded by WP_004976633.1.
- H+ [extracellular space] ⇌ H+ [periplasm]. Proton transport via diffusion (extracellular to periplasm), encoded by WP_004971546.1 or pal [WP_004971799_1] or WP_004976633.1.
- Hexanoate (n-C6:0) [extracellular space] ⇌ Hexanoate (n-C6:0) [periplasm]. Hexanoate transport via diffusion (extracellular to periplasm), encoded by WP_004976633.1.
- Hypoxanthine [extracellular space] ⇌ Hypoxanthine [periplasm]. Hypoxanthine transport via diffusion (extracellular to periplasm), encoded by WP_004971546.1 or pal [WP_004971799_1] or WP_004976633.1.
- L-Isoleucine [extracellular space] ⇌ L-Isoleucine [periplasm]. L-isoleucine transport via diffusion (extracellular to periplasm), encoded by WP_004971546.1 or pal [WP_004971799_1] or WP_004976633.1.
- Indole [extracellular space] ⇌ Indole [periplasm]. Indole transport via diffusion (extracellular to periplasm), encoded by WP_004976633.1.
- Myo-Inositol [extracellular space] ⇌ Myo-Inositol [periplasm]. Inositol transport via diffusion (extracellular to periplasm), encoded by WP_004976633.1.
- Potassium [extracellular space] ⇌ Potassium [periplasm]. Potassium transport via diffusion (extracellular to periplasm), encoded by WP_004971546.1 or pal [WP_004971799_1] or WP_004976633.1.
- Lactose [extracellular space] ⇌ Lactose [periplasm]. Lactose transport via diffusion (extracellular to periplasm), encoded by WP_004976633.1.
- L-Leucine [extracellular space] ⇌ L-Leucine [periplasm]. L-leucine transport via diffusion (extracellular to periplasm), encoded by WP_004971546.1 or pal [WP_004971799_1] or WP_004976633.1.
- L-Lactate [extracellular space] ⇌ L-Lactate [periplasm]. L-lactate transport via diffusion (extracellular to periplasm), encoded by WP_004976633.1.
- L-Lysine [extracellular space] ⇌ L-Lysine [periplasm]. L-lysine transport via diffusion (extracellular to periplasm), encoded by WP_004971546.1 or pal [WP_004971799_1] or WP_004975652.1 or WP_004976633.1.
- L-Malate [extracellular space] ⇌ L-Malate [periplasm]. Malate transport via diffusion (extracellular to periplasm), encoded by WP_004976633.1.
- Methanol [extracellular space] ⇌ Methanol [periplasm]. Methanol transport via diffusion (extracellular to periplasm), encoded by WP_004971546.1 or pal [WP_004971799_1] or WP_004976633.1.
- L-Methionine [extracellular space] ⇌ L-Methionine [periplasm]. L-methionine transport via diffusion (extracellular to periplasm), encoded by WP_004976633.1.
- Magnesium [extracellular space] ⇌ Magnesium [periplasm]. Magnesium (Mg+2) transport via diffusion (extracellular to periplasm), encoded by WP_004971546.1 or pal [WP_004971799_1] or WP_004976633.1.
- Minocycline [extracellular space] ⇌ Minocycline [periplasm]. Minocycline transport via diffusion (extracellular to periplasm), encoded by WP_004976633.1.
- S-Methyl-L-methionine [extracellular space] ⇌ S-Methyl-L-methionine [periplasm]. S-methyl-L-methionine transport via diffusion (extracellular to periplasm), encoded by WP_004976633.1.
- Mn2+ [extracellular space] ⇌ Mn2+ [periplasm]. Manganese (Mn+2) transport via diffusion (extracellular to periplasm), encoded by WP_004971546.1 or pal [WP_004971799_1] or WP_004976633.1.
- Molybdate [extracellular space] ⇌ Molybdate [periplasm]. Molybdate transport via diffusion (extracellular to periplasm), encoded by WP_004971546.1 or pal [WP_004971799_1] or WP_004976633.1.
- Nitrous oxide [extracellular space] ⇌ Nitrous oxide [periplasm]. Nitrious oxide transport via diffusion (extracellular to periplasm), encoded by WP_004976633.1.
- Nicotinate [extracellular space] ⇌ Nicotinate [periplasm]. Nicotinic acid transport via diffusion (extracellular to periplasm), encoded by WP_004976633.1.
- Sodium [extracellular space] ⇌ Sodium [periplasm]. Sodium transport via diffusion (extracellular to periplasm), encoded by WP_004971546.1 or pal [WP_004971799_1] or WP_004976633.1.
- Ammonium [extracellular space] ⇌ Ammonium [periplasm]. Ammonia transport via diffusion (extracellular to periplasm), encoded by WP_004971546.1 or pal [WP_004971799_1] or WP_004976633.1 (can also be spontaneous).
- Nickel [extracellular space] ⇌ Nickel [periplasm]. Nickel transport via diffusion (extracellular to periplasm), encoded by WP_004971546.1 or pal [WP_004971799_1] or WP_004976633.1.
- NMN [extracellular space] ⇌ NMN [periplasm]. NMN transport via diffusion (extracellular to periplasm), encoded by WP_004976633.1.
- Nitrite [extracellular space] ⇌ Nitrite [periplasm]. Nitrite transport via diffusion (extracellular to periplasm), encoded by WP_004971546.1 or pal [WP_004971799_1] or WP_004976633.1.
- Nitrate [extracellular space] ⇌ Nitrate [periplasm]. Nitrate transport via diffusion (extracellular to periplasm), encoded by WP_004971546.1 or pal [WP_004971799_1] or WP_004976633.1.
- Nitric oxide [extracellular space] ⇌ Nitric oxide [periplasm]. Nitric oxide transport via diffusion (extracellular to periplasm), encoded by WP_004976633.1.
- O2 [extracellular space] ⇌ O2 [periplasm]. Oxygen transport via diffusion (extracellular to periplasm), encoded by WP_004976633.1.
- Oxaloacetate [extracellular space] ⇌ Oxaloacetate [periplasm]. Oxaloacetate transport via diffusion extracellular to periplasm (EC 5.3.2.2), encoded by WP_004976633.1.
- Octanoate (n-C8:0) [extracellular space] ⇌ Octanoate (n-C8:0) [periplasm]. Octanoate transport via diffusion (extracellular to periplasm), encoded by WP_004976633.1.
- Ornithine [extracellular space] ⇌ Ornithine [periplasm]. Ornithine transport via diffusion (extracellular to periplasm), encoded by WP_004976633.1.
- Phenylacetaldehyde [extracellular space] ⇌ Phenylacetaldehyde [periplasm]. Phenethylacetaldehyde transport via diffusion (extracellular to periplasm), encoded by WP_004976633.1.
- L-Phenylalanine [extracellular space] ⇌ L-Phenylalanine [periplasm]. L-phenylalanine transport via diffusion (extracellular to periplasm), encoded by WP_004976633.1.
- Phosphate [extracellular space] ⇌ Phosphate [periplasm]. Phosphate transport via diffusion (extracellular to periplasm), encoded by WP_004971546.1 or pal [WP_004971799_1] or WP_004976633.1.
- Propionate (n-C3:0) [extracellular space] ⇌ Propionate (n-C3:0) [periplasm]. Propionate transport via diffusion, encoded by WP_004971546.1 or pal [WP_004971799_1] or WP_004976633.1.
- Phenylpropanoate [extracellular space] ⇌ Phenylpropanoate [periplasm]. 3-phenylpropionate transport via diffusion (extracellular to periplasm), encoded by WP_004976633.1.
- L-Prolinylglycine [extracellular space] ⇌ L-Prolinylglycine [periplasm]. L-Prolinylglycine transport via diffusion (extracellular to periplasm), encoded by WP_004976633.1.
- L-Proline [extracellular space] ⇌ L-Proline [periplasm]. L-proline transport via diffusion (extracellular to periplasm), encoded by WP_004976633.1.
- Putrescine [extracellular space] ⇌ Putrescine [periplasm]. Putrescine transport via diffusion (extracellular to periplasm), encoded by WP_004976633.1.
- Pyridoxamine [extracellular space] ⇌ Pyridoxamine [periplasm]. Pyridoxamine transport via diffusion (extracellular), encoded by WP_004976633.1.
- Pyridoxine [extracellular space] ⇌ Pyridoxine [periplasm]. Pyridoxine transport via diffusion (extracellular), encoded by WP_004976633.1.
- Pyruvate [extracellular space] ⇌ Pyruvate [periplasm]. Pyruvate transport via diffusion (extracellular to periplasm), encoded by WP_004971546.1 or pal [WP_004971799_1] or WP_004976633.1.
- Quinate [extracellular space] ⇌ Quinate [periplasm]. Quinate transport via diffusion (extracellular to periplasm), encoded by WP_004976633.1.
- L-Serine [extracellular space] ⇌ L-Serine [periplasm]. L-serine transport via diffusion (extracellular to periplasm), encoded by WP_004976633.1.
- Sulfite [extracellular space] ⇌ Sulfite [periplasm]. Sulfite transport via diffusion (extracellular to periplasm), encoded by WP_004971546.1 or pal [WP_004971799_1] or WP_004976633.1.
- Sulfate [extracellular space] ⇌ Sulfate [periplasm]. Sulfate transport via diffusion (extracellular to periplasm), encoded by WP_004971546.1 or pal [WP_004971799_1] or WP_004976633.1.
- Succinate [extracellular space] ⇌ Succinate [periplasm]. Succinate transport via diffusion (extracellular to periplasm), encoded by WP_004976633.1.
- Sucrose [extracellular space] ⇌ Sucrose [periplasm]. Sucrose transport transport via diffusion (extracellular to periplasm), encoded by WP_004976633.1.
- D-tartrate [extracellular space] ⇌ D-tartrate [periplasm]. D-tartrate transport via diffusion (extracellular to periplasm), encoded by WP_004976633.1.
- Taurine [extracellular space] ⇌ Taurine [periplasm]. Taurine transport via diffusion (extracellular to periplasm), encoded by WP_004971546.1 or pal [WP_004971799_1] or WP_004976633.1.
- Thiocyanate [extracellular space] ⇌ Thiocyanate [periplasm]. Thiocyanate transport via diffusion (extracellular to periplasm), encoded by WP_004976633.1.
- Tetrathionate [extracellular space] ⇌ Tetrathionate [periplasm]. Tetrathionate transport via diffusion extracellular to periplasm, encoded by WP_004976633.1.
- Thymidine [extracellular space] ⇌ Thymidine [periplasm]. Thymidine transport via diffusion (extracellular to periplasm), encoded by WP_004976633.1.
- L-Threonine [extracellular space] ⇌ L-Threonine [periplasm]. L-threonine transport via diffusion (extracellular to periplasm), encoded by WP_004976633.1.
- Trimethylamine N-oxide [extracellular space] ⇌ Trimethylamine N-oxide [periplasm]. Trimethylamine N-oxide transport via diffusion (extracellular to periplasm), encoded by WP_004976633.1.
- Trimethylamine [extracellular space] ⇌ Trimethylamine [periplasm]. Trimethylamine transport via diffusion (extracellular to periplasm), encoded by WP_004976633.1.
- Trehalose [extracellular space] ⇌ Trehalose [periplasm]. Trehalose transport via diffusion (extracellular to periplasm), encoded by WP_004976633.1.
- L-Tryptophan [extracellular space] ⇌ L-Tryptophan [periplasm]. L-tryptophan transport via diffusion (extracellular to periplasm), encoded by WP_004976633.1.
- Thiosulfate [extracellular space] ⇌ Thiosulfate [periplasm]. Thiosulfate transport via diffusion (extracellular to periplasm), encoded by WP_004971546.1 or pal [WP_004971799_1] or WP_004976633.1.
- Tetracycline [extracellular space] ⇌ Tetracycline [periplasm]. Tetracycline transport via diffusion (extracellular to periplasm), encoded by WP_004976633.1.
- L-Tyrosine [extracellular space] ⇌ L-Tyrosine [periplasm]. L-tyrosine transport via diffusion (extracellular to periplasm), encoded by WP_004976633.1.
- Uracil [extracellular space] ⇌ Uracil [periplasm]. Uracil transport via diffusion (extracellular to periplasm), encoded by WP_004976633.1.
- Urea [extracellular space] ⇌ Urea [periplasm]. Urea transport via diffusion (extracellular to periplasm), encoded by WP_004976633.1.
- L-Valine [extracellular space] ⇌ L-Valine [periplasm]. L-valine transport via diffusion (extracellular to periplasm), encoded by WP_004971546.1 or pal [WP_004971799_1] or WP_004976633.1.
- Xanthine [extracellular space] ⇌ Xanthine [periplasm]. Xanthine transport via diffusion (extracellular to periplasm), encoded by WP_004976633.1.
- Xanthosine [extracellular space] ⇌ Xanthosine [periplasm]. Xanthosine transport via diffusion (extracellular to periplasm), encoded by WP_004976633.1.
- Zinc [extracellular space] ⇌ Zinc [periplasm]. Zinc (Zn+2) transport via diffusion (extracellular to periplasm), encoded by WP_004971546.1 or pal [WP_004971799_1] or WP_004976633.1.

Genes: WP_004976633.1, WP_004971546.1, pal, WP_004975652.1, J4G44_RS12020

Subsystem: Transport, Outer Membrane Porin